Organism: Dendronalium phyllosphericum CENA369. Proteins placed by automatic annotation (unreviewed entries).

Member: dTDP-4-dehydrorhamnose 3,5-epimerase (EC 5.1.3.13). Genes: rfbC (I8752_02610, A0A8J7I252), rfbC (I8752_10210, A0A8J7I4J4)
  dTDP-4-dehydro-6-deoxy-alpha-D-glucose = dTDP-4-dehydro-beta-L-rhamnose [RHEA:16969]
Other members. Genes: I8752_09355 (A0A8J7I207), rfbD (I8752_10205, A0A8J7LF30)

Pathway: dTDP-L-rhamnose biosynthesis (carbohydrate biosynthesis) in Dendronalium phyllosphericum CENA369.
